L-lysine degradation via saccharopine pathway in Massilia psychrophila

Class: Amino-acid degradation. Proteins placed by automatic annotation (unreviewed entries).

Sub-pathway: glutaryl-CoA from L-lysine
Step 6 of 6: dihydrolipoyllysine-residue succinyltransferase (EC 2.3.1.61). Genes: CR103_06070 (A0A2G8T436)
  N(6)-[(R)-dihydrolipoyl]-L-lysyl-[protein] + succinyl-CoA = N(6)-[(R)-S(8)-succinyldihydrolipoyl]-L-lysyl-[protein] + CoA [RHEA:15213]
